MapMan bin: Nucleotide metabolism > purines > catabolism > 5'-nucleotidase
Species: Triticum dicoccoides
Database: MapMan bin assignment (PLAZA 5.0)
Identifier: 6.1.5.1
Parent bin: Nucleotide metabolism > purines > catabolism

Genes assigned to this bin (2):
- TRIDC5BG063450
- TRIDC5AG059230
